Galactose metabolism - Xenorhabdus sp. TH1
KEGG pathway xet00052
Organism: Xenorhabdus sp. TH1 (Prokaryotes > Bacteria > Enterobacteria > Xenorhabdus)
The steps and any description are KEGG's general ones. This genome's genes are matched to them by orthology.
Only part of this genome's gene assignments is listed here.
Class: Metabolism > Carbohydrate metabolism

Galactose degradation, Leloir pathway, galactose => alpha-D-glucose-1P (module M00632, partly present):
Step 1: D-Galactose => alpha-D-Galactose. Reaction R10619.
Step 2: alpha-D-Galactose => alpha-D-Galactose 1-phosphate. ATP + alpha-D-Galactose <=> ADP + alpha-D-Galactose 1-phosphate (R01092, EC 2.7.1.6). Catalysed by galactokinase: galK (WDV74_03660).
Step 3: alpha-D-Galactose 1-phosphate + UDP-glucose <=> UDP-alpha-D-galactose + D-Glucose 1-phosphate. Reaction R00955.
Step 4: UDP-alpha-D-galactose <=> UDP-glucose. UDP-glucose <=> UDP-alpha-D-galactose (R00291, EC 5.1.3.2). Catalysed by UDP-glucose 4-epimerase: galE (WDV74_03650).

Further reactions:
  D-Galactonate => 2-Dehydro-3-deoxy-D-galactonate. D-Galactonate <=> 2-Dehydro-3-deoxy-D-galactonate + H2O (R03033, EC 4.2.1.6). Catalysed by galactonate dehydratase: dgoD (WDV74_08280).
  D-Tagatose 6-phosphate <=> D-Tagatose 1,6-bisphosphate. D-Tagatose 6-phosphate + ATP <=> D-Tagatose 1,6-bisphosphate + ADP (R03236, EC 2.7.1.11). Catalysed by 6-phosphofructokinase 1: pfkA (WDV74_16105).
  D-Tagatose 6-phosphate <=> D-Tagatose 1,6-bisphosphate. CTP + D-Tagatose 6-phosphate <=> CDP + D-Tagatose 1,6-bisphosphate (R03237, EC 2.7.1.11). Catalysed by 6-phosphofructokinase 1: pfkA.
  D-Tagatose 6-phosphate <=> D-Tagatose 1,6-bisphosphate. UTP + D-Tagatose 6-phosphate <=> UDP + D-Tagatose 1,6-bisphosphate (R03238, EC 2.7.1.11). Catalysed by 6-phosphofructokinase 1: pfkA.
  D-Tagatose 6-phosphate <=> D-Tagatose 1,6-bisphosphate. ITP + D-Tagatose 6-phosphate <=> IDP + D-Tagatose 1,6-bisphosphate (R03239, EC 2.7.1.11). Catalysed by 6-phosphofructokinase 1: pfkA.
  alpha-D-Glucose <=> alpha-D-Glucose 6-phosphate. ATP + alpha-D-Glucose <=> ADP + alpha-D-Glucose 6-phosphate (R01786, EC 2.7.1.2). Catalysed by glucokinase: glk (WDV74_03025).
  D-Glucose 1-phosphate <=> UDP-glucose. UTP + D-Glucose 1-phosphate <=> Diphosphate + UDP-glucose (R00289, EC 2.7.7.9). Catalysed by UTP--glucose-1-phosphate uridylyltransferase: galU (WDV74_09185).
  D-Glucose 1-phosphate <=> alpha-D-Glucose 6-phosphate (R00959, EC 5.4.2.2). Catalysed by phosphoglucomutase: pgm (WDV74_11310).
  N-Acetyl-D-galactosamine => N-Acetyl-D-galactosamine 6-phosphate. N-Acetyl-D-galactosamine + Protein N(pi)-phospho-L-histidine <=> N-Acetyl-D-galactosamine 6-phosphate + Protein histidine (R08366, EC 2.7.1.-). Catalysed by N-acetylgalactosamine PTS system EIIA component: agaF (WDV74_05075); N-acetylgalactosamine PTS system EIIB component: agaV (WDV74_05060); N-acetylgalactosamine PTS system EIIC component: agaW (WDV74_05065).
  D-Galactosamine => D-Galactosamine 6-phosphate. D-Galactosamine + Protein N(pi)-phospho-L-histidine <=> D-Galactosamine 6-phosphate + Protein histidine (R08367, EC 2.7.1.-). Catalysed by N-acetylgalactosamine PTS system EIIA component: agaF.

Modules complete in this genome:
  Galactonate degradation, De Ley-Doudoroff pathway, galactonate => glycerate-3P (M00552)
  UDP-Gal biosynthesis, Gal => UDP-Gal (M00554)
